Organism: Schistosoma haematobium. Proteins placed by automatic annotation (unreviewed entries).

Member: triose-phosphate isomerase (EC 5.3.1.1). Genes: A5A6F9
  D-glyceraldehyde 3-phosphate = dihydroxyacetone phosphate [RHEA:18585]

Pathway: gluconeogenesis (carbohydrate biosynthesis) in Schistosoma haematobium.
